Pathway: Ribosome - Ephemeroptericola cinctiostellae
KEGG pathway hyf03010
Organism: Ephemeroptericola cinctiostellae (Prokaryotes > Bacteria > Betaproteobacteria > Ephemeroptericola)
Projected from a reference pathway through KEGG orthologs, so not all of it need apply to this organism.
Class: Genetic Information Processing > Translation

Genes:
DTO96_100030: 16S ribosomal RNA [K01977]
DTO96_100616: 16S ribosomal RNA [K01977]
DTO96_100883: 16S ribosomal RNA [K01977]
DTO96_101934: 16S ribosomal RNA [K01977]
DTO96_100027: 23S ribosomal RNA [K01980]
DTO96_100619: 23S ribosomal RNA [K01980]
DTO96_100886: 23S ribosomal RNA [K01980]
DTO96_101931: 23S ribosomal RNA [K01980]
DTO96_100026: 5S ribosomal RNA [K01985]
DTO96_100620: 5S ribosomal RNA [K01985]
DTO96_100887: 5S ribosomal RNA [K01985]
DTO96_101930: 5S ribosomal RNA [K01985]
rpsA_1 (DTO96_100241): 30S ribosomal protein S1 [K02945]
rpsB (DTO96_101419): 30S ribosomal protein S2 [K02967]
rpsC (DTO96_100270): 30S ribosomal protein S3 [K02982]
rpsD (DTO96_100251): 30S ribosomal protein S4 [K02986]
rpsE (DTO96_100259): 30S ribosomal protein S5 [K02988]
rpsF (DTO96_102086): 30S ribosomal protein S6 [K02990]
rpsG (DTO96_100280): 30S ribosomal protein S7 [K02992]
rpsH (DTO96_100262): 30S ribosomal protein S8 [K02994]
rpsI (DTO96_100857): 30S ribosomal protein S9 [K02996]
rpsJ (DTO96_100277): 30S ribosomal protein S10 [K02946]
rpsK (DTO96_100252): 30S ribosomal protein S11 [K02948]
rpsL (DTO96_100281): 30S ribosomal protein S12 [K02950]
rpsM (DTO96_100253): 30S ribosomal protein S13 [K02952]
rpsN (DTO96_100263): 30S ribosomal protein S14 [K02954]
rpsO (DTO96_101659): 30S ribosomal protein S15 [K02956]
rpsP (DTO96_101968): 30S ribosomal protein S16 [K02959]
rpsQ (DTO96_100267): 30S ribosomal protein S17 [K02961]
rpsR (DTO96_102084): 30S ribosomal protein S18 [K02963]
rpsS (DTO96_100272): 30S ribosomal protein S19 [K02965]
rpsT (DTO96_100732): 30S ribosomal protein S20 [K02968]
rpsU (DTO96_100768): 30S ribosomal protein S21 [K02970]
rplA (DTO96_100125): 50S ribosomal protein L1 [K02863]
rplB (DTO96_100273): 50S ribosomal protein L2 [K02886]
rplC (DTO96_100276): 50S ribosomal protein L3 [K02906]
rplD (DTO96_100275): 50S ribosomal protein L4 [K02926]
rplE (DTO96_100264): 50S ribosomal protein L5 [K02931]
rplF (DTO96_100261): 50S ribosomal protein L6 [K02933]
rplI (DTO96_102083): 50S ribosomal protein L9 [K02939]
rplJ (DTO96_100124): 50S ribosomal protein L10 [K02864]
rplK (DTO96_100126): 50S ribosomal protein L11 [K02867]
rplL (DTO96_100123): 50S ribosomal protein L7/L12 [K02935]
rplM (DTO96_100856): 50S ribosomal protein L13 [K02871]
rplN (DTO96_100266): 50S ribosomal protein L14 [K02874]
rplO (DTO96_100257): 50S ribosomal protein L15 [K02876]
rplP (DTO96_100269): 50S ribosomal protein L16 [K02878]
rplQ (DTO96_100249): 50S ribosomal protein L17 [K02879]
rplR (DTO96_100260): 50S ribosomal protein L18 [K02881]
rplS (DTO96_101965): 50S ribosomal protein L19 [K02884]
rplT (DTO96_100990): 50S ribosomal protein L20 [K02887]
rplU (DTO96_102337): 50S ribosomal protein L21 [K02888]
rplV (DTO96_100271): 50S ribosomal protein L22 [K02890]
rplW (DTO96_100274): 50S ribosomal protein L23 [K02892]
rplX (DTO96_100265): 50S ribosomal protein L24 [K02895]
rplY (DTO96_100232): 50S ribosomal protein L25 [K02897]
rpmA (DTO96_102336): 50S ribosomal protein L27 [K02899]
rpmB (DTO96_101016): 50S ribosomal protein L28 [K02902]
rpmC (DTO96_100268): 50S ribosomal protein L29 [K02904]
rpmD (DTO96_100258): 50S ribosomal protein L30 [K02907]
rpmE2 (DTO96_101808): 50S ribosomal protein L31 type B [K02909]
rpmF (DTO96_100812): 50S ribosomal protein L32 [K02911]
rpmG (DTO96_101015): 50S ribosomal protein L33 [K02913]
rpmI (DTO96_100989): 50S ribosomal protein L35 [K02916]
rpmJ (DTO96_100254): 50S ribosomal protein L36 [K02919]
